MapMan bin: Cell wall organisation > cutin and suberin > export > cuticular lipid transfer accessory factor (LTPG)
Species: Amborella trichopoda
Database: MapMan bin assignment (PLAZA 5.0)
Identifier: 21.9.4.4
Parent bin: Cell wall organisation > cutin and suberin > export

Genes assigned to this bin (1):
- ATR0561G149
